Pyruvate metabolism in Campylobacter hominis ATCC BAA 381
Subsystem of AGORA2 Campylobacter hominis ATCC BAA 381, a genome-scale metabolic model of Campylobacter hominis ATCC BAA 381, version 2.01. It holds 7 reactions and 8 genes.

- Acetyl-CoA + Carboxybiotin-carboxyl-carrier protein -> Holocarboxylase (biotin covalent bound to Lys residue of apoC) + Malonyl-CoA in the cytosol. Acetyl-CoA:carbon-dioxide ligase (ADP-forming) (EC 6.4.1.2), encoded by 6666666.58932.peg.538 and 6666666.58932.peg.231. MetaNetX MNXR48676.
- Acetate + ATP <-> Acetyl phosphate + ADP in the cytosol. acetate kinase (EC 2.7.2.1), encoded by 6666666.58932.peg.1155. MetaNetX MNXR390.
- Acetyl-CoA + phosphate <-> Acetyl phosphate + CoA in the cytosol. phosphotransacetylase (EC 2.3.1.8), encoded by 6666666.58932.peg.1156. MetaNetX MNXR4502.
- H2O + (R)-S-lactoylglutathionate(1-) -> Reduced glutathione + H+ + D-lactate in the cytosol. Hydroxyacylglutathione Hydrolase (EC 3.1.2.6), encoded by 6666666.58932.peg.1020. Rhea 25248; KEGG R01736; MetaNetX MNXR100353.
- H2O + (S)-lactaldehyde + NAD+ -> 2 H+ + L-lactate + NADH in the cytosol. Lactaldehyde Dehydrogenase (EC 1.2.1.22), encoded by 6666666.58932.peg.1723. Rhea 14280; KEGG R01446; MetaNetX MNXR101018.
- L-malate + NADP+ -> CO2 + NADPH + Pyruvate in the cytosol. Malic Enzyme (NADP) (EC 1.1.1.40), encoded by 6666666.58932.peg.113. Rhea 18256; KEGG R00216; MetaNetX MNXR101443.
- Acetyl-CoA + CO2 + Reduced ferredoxin <-> CoA + Oxidized ferredoxin + H+ + Pyruvate in the cytosol. Pyruvate-flavodoxin oxidoreductase (EC 1.2.7.-) (EC 1.2.7.1), encoded by 6666666.58932.peg.1574. MetaNetX MNXR84837.